Organism: Oryza alta
Source: MapMan bin assignment (PLAZA 5.0)

Transport protein (2):
GWHGAZTO036725, GWHGAZTO085632

Sulfhydryl oxidase (1):
GWHGAZTO001066

MapMan bin: Coenzyme metabolism > iron-sulfur cluster assembly machinery > mitochondrial ISC system > export machinery
Identifier: 7.11.2.3
Parent bin: Coenzyme metabolism > iron-sulfur cluster assembly machinery > mitochondrial ISC system
Child terms with annotated genes: Coenzyme metabolism > iron-sulfur cluster assembly machinery > mitochondrial ISC system > export machinery > transport protein (ATM) (2); Coenzyme metabolism > iron-sulfur cluster assembly machinery > mitochondrial ISC system > export machinery > sulfhydryl oxidase (ERV1) (1)
